Penicillin and cephalosporin biosynthesis - Salisediminibacterium beveridgei
KEGG pathway bbev00311
Organism: Salisediminibacterium beveridgei (Prokaryotes > Bacteria > Bacilli > Salisediminibacterium)
Derived from the reference map by orthology, which does not show that the pathway is active here.
Class: Metabolism > Biosynthesis of other secondary metabolites

Reactions
Cephalosporin C => Deacetylcephalosporin C. Cephalosporin C + H2O <=> Deacetylcephalosporin C + Acetate (R03062, EC 3.1.1.41). Catalysed by cephalosporin-C deacetylase: cah (BBEV_0471).
Penicillin => 6-Aminopenicillanate. Penicillin + H2O <=> Carboxylate + 6-Aminopenicillanate (R02170, EC 3.5.1.11). Catalysed by penicillin G amidase: acyII (BBEV_0388).
